Salicylic acid signaling

Organism: Secale cereale
Source: Plant Reactome R-SCR-6788019

Inferred computationally, by protein orthology, from the curated rice pathway; names of forms and residue numbers follow that pathway's proteins.

Parent pathway: Hormone signaling, transport, and metabolism

Steps (the source gives no order; links and order are inferred where one step's product is used by another):

Step 1. NPR1/NH1 activated by SA and Cu2+
Cu2+ + ST + SECCE3Rv1G0160850 -> activated NPR1/NH1
Compartment: cytosol
Where:
  ST = salicylate
  activated NPR1/NH1 = complex of Cu2+, ST, SECCE3Rv1G0160850
Leads to: step 2

Step 2. Nuclear uptake of activated NPR1/NH1
activated NPR1/NH1 [cytosol] -> activated NPR1/NH1 [nucleoplasm]
Leads to: step 3

Step 3. TGA2/4 like binds activated NPR1/NH1
activated NPR1/NH1 + TGA2/4 like -> TGA/activated NPR1
Compartment: nucleoplasm
Where:
  TGA2/4 like = any of SECCE7Rv1G0482100, SECCE3Rv1G0194290, SECCE2Rv1G0071480, SECCE3Rv1G0199640, SECCE1Rv1G0039640, SECCE4Rv1G0231240
  TGA/activated NPR1 = complex of activated NPR1/NH1, TGA2/4 like
Leads to: step 4

Step 4. SSN2 binds TGA/activated NPR1
SECCE2Rv1G0084880 + TGA/activated NPR1 -> TGA/NPR1/SSN2 complex
Compartment: nucleoplasm
Where:
  TGA/NPR1/SSN2 complex = complex of TGA/activated NPR1, SECCE2Rv1G0084880

Step 5. Formation of EDS1/PAD4 complex
SECCE4Rv1G0226680 + SECCE5Rv1G0326310 -> EDS1/PAD4 complex
Compartment: cytosol
Activators (+): ST
Where:
  EDS1/PAD4 complex = complex of SECCE4Rv1G0226680, SECCE5Rv1G0326310
Leads to: step 6

Step 6. Nuclear uptake of EDs1/PAD4 complex
EDS1/PAD4 complex [cytosol] -> EDS1/PAD4 complex [nucleoplasm]
Leads to: step 7

Step 7. Transcription of ICS1(Os09g0361500)
Outputs: SECCE5Rv1G0324680
Compartment: nucleoplasm
Activators (+): activated CaM/CBP60g/SARD1 complex | EDS1/PAD4 complex | CPK5/Ca2+/WRKY complex
Negative regulators: activated CaM/CBP60a complex
Where:
  activated CaM/CBP60g/SARD1 complex = complex of SECCE6Rv1G0386530, SECCE3Rv1G0149040, CaM/Ca2+
  CaM/Ca2+ = complex of Ca2+, Ghost homologue of CaM
  activated CaM/CBP60a complex = complex of SECCE5Rv1G0366170, CaM/Ca2+
  CPK5/Ca2+/WRKY complex = complex of CPK5/Ca2+ complex, Homologues of Os06g0649000
  CPK5/Ca2+ complex = complex of SECCE6Rv1G0402380, Ca2+
  Homologues of Os06g0649000 = any of SECCE6Rv1G0442750, SECCE6Rv1G0442720, SECCE6Rv1G0442710

Step 8. Transcription of WRKY 13
Outputs: SECCE3Rv1G0189330
Compartment: nucleoplasm
Activators (+): Homologues of WRKY45-1 (Os05g0322900)
Where:
  Homologues of WRKY45-1 (Os05g0322900) = any of SECCE2Rv1G0129250, SECCE7Rv1G0497810
Leads to: step 9

Step 9. Transcription of WRKY 45
Outputs: Homologues of WRKY45-1 (Os05g0322900)
Compartment: nucleoplasm
Negative regulators: SECCE3Rv1G0189330
Leads to: step 8

Step 10. Cu2+ Salicylic acid activate NPR3/NPR4
NPR3 like/NPR4 like + Cu2+ + ST -> activated NPR3/NPR4
Compartment: cytosol
Where:
  NPR3 like/NPR4 like = any of SECCE3Rv1G0191100, SECCE4Rv1G0216240
  activated NPR3/NPR4 = complex of Cu2+, ST, NPR3 like/NPR4 like
Leads to: step 11

Step 11. Proteasomal degradation of OsNH1/NPR1 like
Inputs: SECCE3Rv1G0160850
Compartment: cytosol
Activators (+): activated NPR3/NPR4

Step 12. SA binds and activates OsMPK6
ST + SECCE1Rv1G0029250 -> activated MPK6
Compartment: cytosol
Where:
  activated MPK6 = complex of ST, SECCE1Rv1G0029250
Leads to: step 13

Step 13. Phosphorylation of WRKY 45
Homologues of WRKY45 (Os05g0322900) -> Phosphorylated WRKY 45
Compartment: cytosol
Activators (+): activated MPK6
Where:
  Homologues of WRKY45 (Os05g0322900) = any of SECCE2Rv1G0129250, SECCE7Rv1G0497810

Step 14. Transcription of JAZ8 like
Outputs: JAZ8 like
Compartment: nucleoplasm
Where:
  JAZ8 like = any of SECCE5Rv1G0326660, SECCE5Rv1G0327730

Step 15. Transcription of OSNAC4
Outputs: SECCE3Rv1G0194940
Compartment: nucleoplasm

Step 16. Transcription of HSF1
Outputs: SECCE2Rv1G0115730
Compartment: nucleoplasm

Step 17. Transcription of WRKY62
Outputs: SECCE5Rv1G0329500
Compartment: nucleoplasm
Activators (+): Phosphorylated WRKY 45

Step 18. Transcription of WRKY 76
Outputs: Homologues of WRKY76 (Os09g0417600)
Compartment: nucleoplasm
Where:
  Homologues of WRKY76 (Os09g0417600) = any of SECCE5Rv1G0329510, SECCE5Rv1G0329520

Step 19. SNI1 dissociates from CBNAC
SNI1/CBNAC complex -> SECCE7Rv1G0490860 + SECCE6Rv1G0396720
Compartment: nucleoplasm
Where:
  SNI1/CBNAC complex = complex of SECCE7Rv1G0490860, SECCE6Rv1G0396720

Step 20. proteosomal degradation of WRKY45
Inputs: Homologues of WRKY45 (Os05g0322900)
Compartment: cytosol

Step 21. Homologous recombination DNA repair (BRCA2A like)
SECCE3Rv1G0160010 + DNA breakage -> Homologous recombination/ DNA repair
Compartment: nucleoplasm

Step 22. Homologous recombiantion DNA repair (RAD51)
SECCE7Rv1G0502880 + DNA breakage -> Homologous recombination/ DNA repair
Compartment: nucleoplasm
Activators (+): salicylate

Participating genes (35): SECCE1Rv1G0029250, SECCE1Rv1G0039640, SECCE2Rv1G0071480, SECCE2Rv1G0084880, SECCE2Rv1G0115730, SECCE2Rv1G0129250, SECCE3Rv1G0149040, SECCE3Rv1G0160010, SECCE3Rv1G0160850, SECCE3Rv1G0189330, SECCE3Rv1G0191100, SECCE3Rv1G0194290, SECCE3Rv1G0194940, SECCE3Rv1G0199640, SECCE4Rv1G0216240, SECCE4Rv1G0226680, SECCE4Rv1G0231240, SECCE5Rv1G0324680, SECCE5Rv1G0326310, SECCE5Rv1G0326660, SECCE5Rv1G0327730, SECCE5Rv1G0329500, SECCE5Rv1G0329510, SECCE5Rv1G0329520, SECCE5Rv1G0366170, SECCE6Rv1G0386530, SECCE6Rv1G0396720, SECCE6Rv1G0402380, SECCE6Rv1G0442710, SECCE6Rv1G0442720, SECCE6Rv1G0442750, SECCE7Rv1G0482100, SECCE7Rv1G0490860, SECCE7Rv1G0497810, SECCE7Rv1G0502880